Clusters of the STRING functional association network
Organism: Fusobacterium periodonticum ATCC 33693
Each line gives the genes, then the name.

kdsB, EFE87739.1, trmB, lpxD, kdsA, lpxK, EFE86706.1, lpxB, EFE86708.1, lpxA, fabZ, lpxC, EFE86712.1, EFE86229.1, EFE85766.1, EFE85611.1 -> Lipopolysaccharide biosynthesis, and MaoC like domain
kdsB, trmB, lpxD, kdsA, lpxK, lpxB, EFE85766.1, EFE85611.1 -> Lipopolysaccharide biosynthesis
EFE86706.1, EFE86708.1, lpxA, fabZ, lpxC -> Lipid A metabolic process
rpsR, rpsF, rpsP, rpmF, rplS, rplI, rpmB, rpsB, rpsN, rpsJ, rpsO, rplT, rpmI, rpsT, rpmE, rpsI, rplL, rplA, rplK, rpmG, rplU, rpmA -> Ribosome
tsaD, recX, recA, EFE87415.1, EFE87416.1, EFE87417.1, EFE87418.1, EFE87419.1, EFE87420.1, EFE87421.1, EFE87422.1, EFE87424.1 -> Mixed, incl. Lipopolysaccharide core region metabolic process, and Gcp-like domain
recX, recA, EFE87415.1, EFE87417.1, EFE87418.1, EFE87419.1 -> Glycosyl transferase, family 9, and DNA recombination and repair protein RecA
rpsR, rpsF, rpsP, rplS, rplI, rpsB, rpsN, rpsJ, rpsO, rpsI, rplL, rplA, rplK, rplU, rpmA -> Ribosomal subunit
EFE87684.1, EFE87615.1, EFE87616.1, dnaB, EFE87619.1, dnaX, EFE87621.1, EFE87622.1, EFE87623.1, EFE87624.1, EFE87625.1, EFE87627.1, EFE87628.1, EFE86412.1, rpoN -> Mixed, incl. DNA binding HTH domain, Fis-type, and Protein transport
rpsF, rpsP, rpsB, rpsN, rpsJ, rpsO, rpsI -> Small ribosomal subunit
EFE87616.1, dnaB, EFE87619.1, dnaX, EFE87622.1, EFE87623.1, EFE87624.1, EFE87625.1 -> Mixed, incl. Protein transport, and Peptidase U32
EFE86213.1, EFE86214.1, EFE86215.1, EFE86216.1, EFE86217.1, bioC, EFE86219.1, EFE86220.1, EFE86221.1, EFE86222.1, bioA, bioD, bioB -> Mixed, incl. Biotin metabolic process, and Recombinational repair
EFE86217.1, bioC, EFE86219.1, EFE86220.1, bioA, bioD, bioB -> Biotin metabolic process, and Alpha/Beta hydrolase fold
EFE86213.1, EFE86214.1, EFE86215.1, EFE86216.1, EFE86221.1, EFE86222.1 -> Mixed, incl. Recombinational repair, and NUDIX hydrolase, conserved site
EFE86958.1, EFE86959.1, EFE86960.1, EFE86961.1, EFE86962.1, EFE86963.1, EFE86964.1, EFE86965.1, EFE86966.1, EFE86967.1, EFE86968.1, EFE86969.1, EFE86970.1 -> Mixed, incl. Prokaryotic N-terminal methylation site, and Secretion
EFE86961.1, EFE86962.1, EFE86963.1, EFE86964.1, EFE86968.1, EFE86970.1 -> Secretion, and Pilus organization
EFE85913.1, EFE85914.1, EFE85915.1, EFE85916.1, EFE85917.1, EFE85918.1, EFE85919.1 -> Mixed, incl. Thioesterase domain, and L-phosphoserine phosphatase activity
mscL, trmU, EFE87718.1, EFE87719.1, EFE87426.1, ligA, trmU-2, EFE87431.1, EFE87432.1, dam, EFE85619.1, EFE85620.1, EFE85621.1, EFE85622.1, EFE85623.1, EFE85624.1, EFE85625.1, EFE85626.1 -> Mixed, incl. Sulfur relay system, and Porphyrin-containing compound metabolic process
trmU, trmU-2, EFE85619.1, EFE85620.1, EFE85621.1, EFE85622.1, EFE85623.1, EFE85624.1, EFE85625.1, EFE85626.1 -> Mixed, incl. Sulfur relay system, and Porphyrin-containing compound metabolic process
EFE85620.1, EFE85621.1, EFE85622.1, EFE85623.1, EFE85624.1 -> Mixed, incl. SepF-like superfamily, and Phosphomannomutase activity
EFE87426.1, ligA, EFE87431.1, EFE87432.1, dam -> Mixed, incl. DNA-methyltransferase activity, and Helix-hairpin-helix DNA-binding motif, class 1
EFE87982.1, EFE87983.1, EFE87984.1, EFE87985.1, EFE87986.1, EFE87987.1, EFE87886.1, EFE87182.1, EFE87183.1, EFE87184.1, EFE87185.1, EFE87124.1, EFE87125.1, EFE87126.1, EFE87127.1, EFE87128.1, EFE87129.1, psd, dtd, EFE87133.1, EFE87134.1, EFE87135.1, pssA, EFE87164.1, EFE87165.1, EFE87167.1, EFE86858.1, EFE86768.1, cdsA, EFE86770.1, EFE86771.1, EFE86389.1, EFE86390.1, EFE86209.1, EFE86210.1, EFE86191.1, EFE86192.1 -> Mostly uncharacterized, incl. Phosphotransferase activity, for other substituted phosphate groups, and Metallopeptidase activity
EFE87886.1, EFE87182.1, EFE87183.1, EFE87184.1, EFE87185.1, EFE87164.1, EFE87165.1, EFE87167.1, EFE86858.1, EFE86768.1, cdsA, EFE86770.1, EFE86771.1, EFE86389.1, EFE86390.1, EFE86209.1, EFE86210.1, EFE86191.1, EFE86192.1 -> Mostly uncharacterized, incl. Lipase activity, and AMP-binding enzyme
EFE87886.1, EFE86858.1, EFE86768.1, cdsA, EFE86770.1, EFE86771.1, EFE86209.1, EFE86210.1, EFE86191.1, EFE86192.1 -> Mixed, incl. Lipase activity, and AMP-binding enzyme
EFE87886.1, EFE86858.1, EFE86209.1, EFE86191.1, EFE86192.1 -> Mixed, incl. AMP-binding enzyme, and Signaling receptor activity
EFE87164.1, EFE87165.1, EFE87167.1, EFE86389.1, EFE86390.1 -> Mixed, incl. Transglycosylase-associated protein, and Signal
EFE87982.1, EFE87983.1, EFE87984.1, EFE87985.1, EFE87986.1, EFE87987.1, EFE87124.1, EFE87125.1, EFE87126.1, EFE87127.1, EFE87128.1, EFE87129.1, psd, dtd, EFE87133.1, EFE87134.1, EFE87135.1, pssA -> Mostly uncharacterized, incl. Phospholipid metabolism, and RelA/SpoT
EFE87124.1, EFE87125.1, EFE87126.1, EFE87127.1, EFE87128.1, EFE87129.1, psd, dtd, EFE87133.1, EFE87134.1, pssA -> Mostly uncharacterized, incl. rRNA (guanine-N7)-methylation, and Peptidyl-proline modification
EFE87124.1, EFE87125.1, EFE87126.1, EFE87127.1, EFE87128.1, EFE87129.1 -> Mixed, incl. rRNA (guanine-N7)-methylation, and Peptidyl-proline modification
rpsR, rplS, rplI, rplU, rpmA -> Mixed, incl. Ribosomal protein L9/RNase H1, N-terminal, and Small ribosomal subunit rRNA binding
EFE87982.1, EFE87983.1, EFE87984.1, EFE87985.1, EFE87986.1, EFE87987.1 -> Mixed, incl. RelA/SpoT, and Peptidase M48
EFE88021.1, EFE88022.1, EFE88023.1, EFE86629.1, EFE86630.1, EFE86631.1, EFE86632.1, EFE86634.1, EFE86635.1, EFE86299.1, EFE86300.1, EFE86301.1, nadK, recN, EFE86304.1, EFE86306.1, EFE86307.1, EFE86308.1, EFE86309.1, EFE86310.1, EFE86311.1, EFE86197.1, EFE86198.1, EFE86146.1 -> Mostly uncharacterized, incl. Sulfur metabolism, and DJ-1/PfpI
EFE86629.1, EFE86630.1, EFE86631.1, EFE86632.1, EFE86634.1, EFE86635.1, EFE86299.1, EFE86300.1, EFE86301.1, nadK, recN, EFE86304.1, EFE86306.1, EFE86307.1, EFE86308.1, EFE86309.1, EFE86310.1, EFE86311.1 -> Mixed, incl. Sulfur metabolism, and DJ-1/PfpI
EFE86299.1, EFE86300.1, EFE86301.1, nadK, recN, EFE86304.1, EFE86306.1, EFE86307.1, EFE86308.1, EFE86309.1, EFE86310.1, EFE86311.1 -> Mostly uncharacterized, incl. NMT1/THI5 like, and NAD metabolic process
EFE86300.1, EFE86301.1, nadK, recN, EFE86304.1, EFE86306.1 -> Mixed, incl. NAD metabolic process, and RecF/RecN/SMC, N-terminal
EFE86307.1, EFE86308.1, EFE86309.1, EFE86310.1, EFE86311.1 -> Mixed, incl. NMT1/THI5 like, and Regulation of ATP-dependent activity
EFE86629.1, EFE86630.1, EFE86631.1, EFE86632.1, EFE86634.1, EFE86635.1 -> Sulfur metabolism, and DJ-1/PfpI
EFE88021.1, EFE88022.1, EFE88023.1, EFE86197.1, EFE86198.1, EFE86146.1 -> Mixed, incl. Flavoprotein-like superfamily, and Outer membrane
rfbB, EFE87059.1, EFE87060.1, EFE87061.1, EFE87062.1, EFE87063.1, EFE87064.1, EFE87065.1, EFE87066.1, EFE87067.1, mviN, EFE87069.1, EFE87070.1, EFE87071.1, EFE87072.1, EFE87073.1, EFE87074.1, EFE87075.1, EFE87076.1, EFE87077.1, EFE87078.1, EFE87079.1, EFE87080.1, EFE87081.1, EFE87082.1, EFE87083.1, EFE87084.1, EFE87085.1, EFE87086.1, rfbD, rfbC, uppP, EFE87091.1, EFE87092.1, EFE87094.1, EFE87095.1, EFE87096.1, EFE87097.1, EFE87099.1, EFE87100.1, EFE87102.1, EFE86660.1, EFE86661.1, EFE86662.1, EFE86663.1, EFE86664.1, EFE86665.1, EFE86666.1, EFE86667.1, EFE86668.1, EFE86669.1, EFE86625.1, EFE86626.1, EFE86627.1, EFE86628.1 -> Mixed, incl. Polysaccharide biosynthetic process, and Glycosyl transferase, family 1
rfbB, EFE87059.1, EFE87060.1, EFE87061.1, EFE87062.1, EFE87063.1, EFE87064.1, EFE87065.1, EFE87066.1, EFE87067.1, mviN, EFE87069.1, EFE87070.1, EFE87071.1, EFE87072.1, EFE87073.1, EFE87074.1, EFE87075.1, EFE87076.1, EFE87077.1, EFE87078.1, EFE87079.1, EFE87080.1, EFE87081.1, EFE87082.1, EFE87083.1, EFE87084.1, EFE87085.1, EFE87086.1, rfbD, rfbC, uppP, EFE87091.1, EFE87092.1, EFE87094.1, EFE87095.1, EFE87096.1, EFE87097.1, EFE87099.1, EFE87100.1, EFE87102.1 -> Mixed, incl. Polysaccharide biosynthetic process, and Glycosyl transferase, family 1
rfbB, EFE87059.1, EFE87060.1, EFE87061.1, EFE87062.1, EFE87063.1, EFE87064.1, EFE87065.1, EFE87066.1, EFE87067.1, mviN, EFE87069.1, EFE87070.1, EFE87071.1, EFE87072.1, EFE87073.1, EFE87074.1, EFE87075.1, EFE87076.1, EFE87077.1, EFE87078.1, EFE87079.1, EFE87080.1, EFE87081.1, EFE87082.1, EFE87083.1, EFE87084.1, EFE87085.1, EFE87086.1, rfbD, rfbC -> Mixed, incl. Polysaccharide biosynthetic process, and Glycosyl transferase, family 1
